# protein > degradation > ubiquitin > E3 > RING

Organism: Physcomitrium patens
Source: MapMan bin assignment (MapMan 3, cosmoss V1.6)

Genes assigned to this bin (252):
Pp1s164_107V6.1, Pp1s22_135V6.1, Pp1s79_134V6.1, Pp1s258_12V6.1, Pp1s66_183V6.1, Pp1s131_9V6.3, Pp1s6_268V6.2, Pp1s40_296V6.1, Pp1s116_111V6.1, Pp1s23_71V6.1, Pp1s13_167V6.1, Pp1s194_136V6.1, Pp1s3_252V6.1, Pp1s90_225V6.4, Pp1s245_25V6.2, Pp1s59_95V6.1, Pp1s355_60V6.1, Pp1s223_105V6.3, Pp1s28_303V6.1, Pp1s129_90V6.1, Pp1s373_16V6.2, Pp1s74_109V6.1, Pp1s58_112V6.1, Pp1s74_81V6.1, Pp1s109_251V6.1,
Pp1s102_135V6.1, Pp1s509_10V6.1, Pp1s99_108V6.1, Pp1s3_111V6.1, Pp1s189_9V6.1, Pp1s91_72V6.1, Pp1s16_83V6.1, Pp1s307_2V6.2, Pp1s100_63V6.2, Pp1s66_183V6.2, Pp1s41_270V6.1, Pp1s192_80V6.1, Pp1s16_275V6.1, Pp1s115_66V6.1, Pp1s73_3V6.1, Pp1s281_120V6.1, Pp1s9_415V6.2, Pp1s5_439V6.1, Pp1s20_328V6.1, Pp1s85_173V6.1, Pp1s156_73V6.1, Pp1s52_256V6.3, Pp1s114_2V6.1, Pp1s444_19V6.1, Pp1s1828_1V6.1,
Pp1s170_99V6.1, Pp1s184_39V6.4, Pp1s217_32V6.1, Pp1s100_63V6.1, Pp1s242_2V6.1, Pp1s102_135V6.3, Pp1s71_162V6.1, Pp1s3_414V6.1, Pp1s223_105V6.1, Pp1s284_21V6.1, Pp1s90_225V6.1, Pp1s98_119V6.1, Pp1s104_126V6.1, Pp1s469_15V6.1, Pp1s81_169V6.1, Pp1s46_78V6.1, Pp1s47_310V6.1, Pp1s178_72V6.3, Pp1s124_89V6.3, Pp1s62_86V6.1, Pp1s338_55V6.2, Pp1s42_244V6.1, Pp1s49_225V6.1, Pp1s67_169V6.1, Pp1s262_52V6.1,
Pp1s223_105V6.2, Pp1s178_72V6.2, Pp1s64_60V6.1, Pp1s98_141V6.1, Pp1s376_4V6.1, Pp1s13_130V6.1, Pp1s9_310V6.2, Pp1s51_131V6.1, Pp1s12_190V6.3, Pp1s13_181V6.4, Pp1s45_255V6.1, Pp1s412_47V6.1, Pp1s185_139V6.1, Pp1s165_14V6.1, Pp1s138_12V6.1, Pp1s52_256V6.2, Pp1s212_60V6.1, Pp1s184_39V6.1, Pp1s58_112V6.2, Pp1s64_9V6.1, Pp1s13_181V6.1, Pp1s19_103V6.1, Pp1s24_209V6.1, Pp1s430_29V6.1, Pp1s129_63V6.1,
Pp1s313_51V6.1, Pp1s52_256V6.1, Pp1s159_31V6.1, Pp1s357_50V6.2, Pp1s13_181V6.2, Pp1s144_17V6.1, Pp1s166_30V6.1, Pp1s30_112V6.1, Pp1s124_87V6.1, Pp1s97_64V6.1, Pp1s34_207V6.2, Pp1s6_257V6.1, Pp1s23_89V6.1, Pp1s145_136V6.1, Pp1s37_80V6.1, Pp1s7_49V6.1, Pp1s91_74V6.1, Pp1s236_41V6.1, Pp1s129_181V6.1, Pp1s12_190V6.2, Pp1s3_270V6.1, Pp1s131_9V6.2, Pp1s158_15V6.1, Pp1s154_11V6.1, Pp1s14_73V6.1,
Pp1s121_28V6.2, Pp1s9_310V6.1, Pp1s13_181V6.5, Pp1s175_124V6.1, Pp1s102_135V6.2, Pp1s49_29V6.1, Pp1s159_31V6.3, Pp1s19_103V6.2, Pp1s382_38V6.1, Pp1s28_346V6.1, Pp1s7_49V6.2, Pp1s15_293V6.1, Pp1s220_53V6.1, Pp1s269_85V6.1, Pp1s129_60V6.1, Pp1s3_307V6.1, Pp1s76_12V6.1, Pp1s185_21V6.1, Pp1s212_60V6.3, Pp1s150_58V6.1, Pp1s78_164V6.1, Pp1s90_225V6.3, Pp1s38_53V6.1, Pp1s14_43V6.1, Pp1s131_9V6.1,
Pp1s175_124V6.2, Pp1s381_35V6.1, Pp1s102_135V6.4, Pp1s52_102V6.1, Pp1s423_29V6.1, Pp1s491_21V6.1, Pp1s381_35V6.2, Pp1s73_131V6.1, Pp1s30_112V6.2, Pp1s127_49V6.1, Pp1s76_12V6.2, Pp1s13_213V6.1, Pp1s20_276V6.1, Pp1s245_25V6.1, Pp1s7_49V6.3, Pp1s373_16V6.1, Pp1s13_181V6.3, Pp1s13_167V6.2, Pp1s60_192V6.1, Pp1s104_101V6.2, Pp1s12_190V6.1, Pp1s121_28V6.1, Pp1s13_197V6.1, Pp1s307_59V6.1, Pp1s16_275V6.2,
Pp1s71_30V6.1, Pp1s15_162V6.1, Pp1s24_35V6.2, Pp1s243_90V6.1, Pp1s77_113V6.1, Pp1s21_413V6.1, Pp1s9_415V6.1, Pp1s90_223V6.1, Pp1s137_264V6.1, Pp1s9_310V6.3, Pp1s133_51V6.1, Pp1s170_99V6.2, Pp1s88_138V6.1, Pp1s183_16V6.1, Pp1s39_139V6.1, Pp1s98_77V6.1, Pp1s98_141V6.2, Pp1s104_101V6.1, Pp1s9_199V6.1, Pp1s286_47V6.1, Pp1s316_46V6.1, Pp1s161_109V6.1, Pp1s26_133V6.1, Pp1s267_85V6.1, Pp1s312_65V6.1,
Pp1s399_20V6.1, Pp1s14_164V6.1, Pp1s159_31V6.2, Pp1s257_58V6.1, Pp1s102_105V6.1, Pp1s100_96V6.1, Pp1s148_106V6.1, Pp1s275_85V6.1, Pp1s6_282V6.1, Pp1s114_84V6.1, Pp1s65_5V6.1, Pp1s161_126V6.1, Pp1s333_22V6.1, Pp1s145_174V6.1, Pp1s160_150V6.1, Pp1s115_36V6.1, Pp1s43_233V6.1, Pp1s74_119V6.1, Pp1s78_216V6.1, Pp1s455_5V6.1, Pp1s90_225V6.5, Pp1s388_7V6.1, Pp1s427_3V6.1, Pp1s371_2V6.3, Pp1s102_126V6.1,
Pp1s52_256V6.4, Pp1s358_44V6.1, Pp1s26_247V6.1, Pp1s184_39V6.3, Pp1s159_31V6.4, Pp1s4_427V6.1, Pp1s288_2V6.1, Pp1s166_91V6.1, Pp1s178_72V6.1, Pp1s371_2V6.2, Pp1s34_207V6.1, Pp1s212_60V6.2, Pp1s369_26V6.1, Pp1s124_89V6.1, Pp1s13_197V6.2, Pp1s282_31V6.1, Pp1s233_110V6.1, Pp1s357_50V6.1, Pp1s338_55V6.1, Pp1s45_255V6.2, Pp1s223_128V6.1, Pp1s102_126V6.2, Pp1s156_28V6.1, Pp1s371_2V6.1, Pp1s124_89V6.2,
Pp1s21_413V6.2, Pp1s24_35V6.1

Identifier: 29.5.11.4.2
Parent bin: protein > degradation > ubiquitin > E3
